# Secondary metabolism > terpenoids > carotenoid biosynthesis > carotenes > zeta-carotene desaturase (ZDS)

Organism: Sequoiadendron giganteum
Source: MapMan bin assignment (PLAZA 5.0)

Genes assigned to this bin (1):
- SEGI_13435

Identifier: 9.1.6.1.4
Parent bin: Secondary metabolism > terpenoids > carotenoid biosynthesis > carotenes
